# Cytoskeleton organisation > microtubular network > microtubule Tubulin heterodimer formation > Augmin gamma-Tubulin Ring Complex recruiting complex > component AUG7

Organism: Vaccinium macrocarpon
Source: MapMan bin assignment (PLAZA 5.0)

Genes assigned to this bin (1):
- vmacro13592

Identifier: 20.1.2.2.7
Parent bin: Cytoskeleton organisation > microtubular network > microtubule Tubulin heterodimer formation > Augmin gamma-Tubulin Ring Complex recruiting complex
